FAD biosynthesis in [Enterobacter] lignolyticus SCF1

Class: Cofactor biosynthesis. Proteins placed by automatic annotation (unreviewed entries).

Sub-pathway: FAD from FMN
Step 1 of 1: FAD synthase (EC 2.7.7.2); riboflavin kinase (EC 2.7.1.26). Genes: Entcl_3700 (E3GA14)
  FMN + ATP + H(+) = FAD + diphosphate [RHEA:17237]
  riboflavin + ATP = FMN + ADP + H(+) [RHEA:14357]
